Organism: Physcomitrium patens
Source: MapMan bin assignment (MapMan store resource 542)

Genes assigned to this bin (3):
- pp3c19_13280v3.1
- pp3c5_25080v3.1
- pp3c6_3890v3.1

MapMan bin: Coenzyme metabolism > iron-sulfur cluster assembly machinery > plastidial SUF system > assembly phase > redox-dependent maturation factor (SUF-E1/BolA1)
Identifier: 7.11.1.1.5
Parent bin: Coenzyme metabolism > iron-sulfur cluster assembly machinery > plastidial SUF system > assembly phase
